Organism: Chara braunii
Source: MapMan bin assignment (PLAZA 5.0)

Genes assigned to this bin (2):
- CBR_g12166
- CBR_g12164

MapMan bin: RNA biosynthesis > RNA polymerase II-dependent transcription > transcription initiation > TFIIa basal transcription factor heterodimer > large subunit
Identifier: 15.3.3.1.1
Parent bin: RNA biosynthesis > RNA polymerase II-dependent transcription > transcription initiation > TFIIa basal transcription factor heterodimer
